Protein lipoylation via endogenous pathway in Cyprinus carpio

Class: Protein modification. Proteins placed by automatic annotation (unreviewed entries).

Sub-pathway: protein N(6)-(lipoyl)lysine from octanoyl-[acyl-carrier-protein]
Step 1 of 2: lipoyl(octanoyl) transferase (EC 2.3.1.181). Genes: ENSCCRG00010034647.1 (A0A8C1MM34)
  octanoyl-[ACP] + L-lysyl-[protein] = N(6)-octanoyl-L-lysyl-[protein] + holo-[ACP] + H(+) [RHEA:17665]
Step 2 of 2: lipoyl synthase (EC 2.8.1.8). Genes: LIAS (A0A8C1KVF3)
  [[Fe-S] cluster scaffold protein carrying a second [4Fe-4S](2+) cluster] + N(6)-octanoyl-L-lysyl-[protein] + 2 oxidized [2Fe-2S]-[ferredoxin] + 2 S-adenosyl-L-methionine + 4 H(+) = [[Fe-S] cluster scaffold protein] + N(6)-[(R)-dihydrolipoyl]-L-lysyl-[protein] + 4 Fe(3+) + 2 hydrogen sulfide + 2 5'-deoxyadenosine + 2 L-methionine + 2 reduced [2Fe-2S]-[ferredoxin] [RHEA:16585]

Not placed at a step:
Other members. Genes: ENSCCRG00010007544.1 (A0A8C1II11)
